Pathway: TGF-beta signaling pathway - Drosophila miranda
KEGG pathway dmn04350
Organism: Drosophila miranda (Eukaryotes > Animals > Insects > Diptera)
The steps and any description are KEGG's general ones. This genome's genes are matched to them by orthology.
Class: Environmental Information Processing > Signal transduction

Interactions and regulation (reference wiring, genes placed by orthology)
* Key: -> activation, -| inhibition, => induced expression, =| repressed expression, --- binding, -+- dissociation, ..> indirect effect, -/- lost interaction, ... state change.
* dpp -> tkv/108158968 [ACVR1]/117189839 [ACVR1]
* tkv/108158968 [ACVR1]/117189839 [ACVR1] -> Mad (phosphorylation)
* tkv/108158968 [ACVR1]/117189839 [ACVR1] --- wit; fra/117192384 [NEO1]/117193925 [NEO1]
* Actbeta -> tkv/108158968 [ACVR1]/117189839 [ACVR1]
* sog -| dpp/108159322 [BMP7]/117189535 [BMP7]
* dpp/108159322 [BMP7]/117189535 [BMP7] -> wit
* Mad -> Med
* the complex of Med + Mad => emc
* rl -| Mad; Smox
* Smox -> Med
* l(2)k09913/108162460 [TMEM53] -| Mad
* MAN1/117190507 [LEMD3] -| Mad; Smox
* 108159966 [TGFBR1]/117192389 [TGFBR1]/117192390 [TGFBR1] -> Smox (phosphorylation)
* Dad -| Smox; Mad
* Dad --- Smurf/108159624 [SMURF]
* Smurf/108159624 [SMURF] -| 108159966 [TGFBR1]/117192389 [TGFBR1]/117192390 [TGFBR1]
* 108160288 [MADHIP]/117188270 [MADHIP] -+- Smox
* the complex of Med + Smox -> the complex of 108159037 [TFDP1]/117189353 [TFDP1]/117190191 [TFDP1] + E2f2 + Rbf2/108152074 [RBL1]
* the complex of 108159037 [TFDP1]/117189353 [TFDP1]/117190191 [TFDP1] + E2f2 + Rbf2/108152074 [RBL1] =| Myc
* the complex of 108151861 [SKP1] group (108151861 [SKP1], 108152309 [SKP1], 108153311 [SKP1], 108153312 [SKP1], 108153313 [SKP1], 108153622 [SKP1], 108154249 [SKP1], 108154250 [SKP1], 108154253 [SKP1], 108159142 [SKP1], 108160760 [SKP1], 108161481 [SKP1], 108161571 [SKP1], 108161623 [SKP1], 108165516 [SKP1], 117186555 [SKP1], 117187123 [SKP1], 117187124 [SKP1], 117189121 [SKP1], 117192712 [SKP1], 117193794 [SKP1]) + Cul1/108153344 [CUL1]/108160149 [CUL1] + Roc1b group (Roc1b, Roc1a, 108157979 [RBX1], 108158743 [RBX1]) -| Smox
* Snoo --- the complex of Smr + HDAC1 + Sin3A/117193797 [SIN3A]
* the complex of Snoo + Smr + HDAC1 + Sin3A/117193797 [SIN3A] -| Med
* 108159232 [TGIF1]/117185818 [TGIF1] -| Smox
* Actbeta -> put
* 108158968 [ACVR1]/117189839 [ACVR1] -> Smox (phosphorylation)
* 108160368 [RHOA]/117192679 [RHOA] -> 108159259 [ROCK1]
* mts/Pp2A-29B -> S6k (dephosphorylation)

Genes
* sog (108161821): dorsal-ventral patterning protein Sog [K04657]
* dpp (108163475): protein decapentaplegic [K04662]
* Actbeta (108164504): inhibin beta chain [K22687]
* 108159322: protein 60A [K16621]
* 117189535: protein 60A-like [K16621]
* loh (108162799): thrombospondin type-1 domain-containing protein 4 isoform X1 [K23377]
* tkv (108162467): bone morphogenetic protein receptor type-1B isoform X2 [K13578; EC 2.7.11.30]
* 108158968: activin receptor type-1 isoform X2 [K04675; EC 2.7.11.30]
* 117189839: activin receptor type-1-like isoform X1 [K04675; EC 2.7.11.30]
* wit (108152977): bone morphogenetic protein receptor type-2 [K04671; EC 2.7.11.30]
* fra (108158404): neogenin isoform X1 [K06766]
* 117192384: LOW QUALITY PROTEIN: neogenin-like [K06766]
* 117193925: LOW QUALITY PROTEIN: netrin receptor DCC-like [K06766]
* 108159966: TGF-beta receptor type-1 isoform X1 [K04674; EC 2.7.11.30]
* 117192389: TGF-beta receptor type-1-like isoform X1 [K04674; EC 2.7.11.30]
* 117192390: uncharacterized protein LOC117192390 isoform X1 [K04674; EC 2.7.11.30]
* put (108156479): activin receptor type-2B [K13596; EC 2.7.11.30]
* Mad (108163192): protein mothers against dpp isoform X2 [K04676]
* Smox (108153411): mothers against decapentaplegic homolog 3 [K23605]
* Med (108156482): mothers against decapentaplegic homolog 4 isoform X2 [K04501]
* Dad (108155251): mothers against decapentaplegic homolog 6 [K04677]
* 108159624: E3 ubiquitin-protein ligase Smurf1 [K04678; EC 2.3.2.26]
* Smurf (117187817): E3 ubiquitin-protein ligase Smurf1 [K04678; EC 2.3.2.26]
* 108160288: zinc finger FYVE domain-containing protein 9 isoform X2 [K04679]
* 117188270: zinc finger FYVE domain-containing protein 9-like isoform X1 [K04679]
* Roc1b (108151726): RING-box protein 1B [K03868; EC 2.3.2.32]
* 108157979: RING-box protein 1-like [K03868; EC 2.3.2.32]
* 108158743: RING-box protein 1A-like [K03868; EC 2.3.2.32]
* Roc1a (108164784): RING-box protein 1A [K03868; EC 2.3.2.32]
* 108153344: cullin homolog 1 isoform X1 [K03347]
* 108160149: cullin homolog 1 [K03347]
* Cul1 (117188446): cullin homolog 1 [K03347]
* 108151861: S-phase kinase-associated protein 1-like [K03094]
* 108152309: E3 ubiquitin ligase complex SCF subunit sconC-like [K03094]
* 108153311: S-phase kinase-associated protein 1-like [K03094]
* 108153312: S-phase kinase-associated protein 1-like [K03094]
* 108153313: S-phase kinase-associated protein 1-like [K03094]
* 108153622: S-phase kinase-associated protein 1-like [K03094]
* 108154249: S-phase kinase-associated protein 1-like [K03094]
* 108154250: S-phase kinase-associated protein 1-like isoform X1 [K03094]
* 108154253: S-phase kinase-associated protein 1-like [K03094]
* 108159142: S-phase kinase-associated protein 1 [K03094]
* 108160760: S-phase kinase-associated protein 1 [K03094]
* 108161481: S-phase kinase-associated protein 1-like [K03094]
* 108161571: S-phase kinase-associated protein 1 [K03094]
* 108161623: S-phase kinase-associated protein 1-like [K03094]
* 108165516: S-phase kinase-associated protein 1-like [K03094]
* 117186555: S-phase kinase-associated protein 1-like [K03094]
* 117187123: S-phase kinase-associated protein 1-like isoform X1 [K03094]
* 117187124: S-phase kinase-associated protein 1-like [K03094]
* 117189121: S-phase kinase-associated protein 1-like [K03094]
* 117192712: S-phase kinase-associated protein 1-like [K03094]
* 117193794: S-phase kinase-associated protein 1-like [K03094]
* rl (117189168): mitogen-activated protein kinase ERK-A isoform X1 [K04371; EC 2.7.11.24]
* 108162460: transmembrane protein 53 [K28359]
* l(2)k09913 (117185720): transmembrane protein 53 [K28359]
* MAN1 (108158746): inner nuclear membrane protein Man1 [K19410]
* 117190507: inner nuclear membrane protein Man1-like [K19410]
* 108160368: ras-like GTP-binding protein Rho1 isoform X2 [K04513]
* 117192679: ras-like GTP-binding protein Rho1 [K04513]
* 108159259: rho-associated protein kinase 1 isoform X1 [K04514; EC 2.7.11.39]
* Pp2A-29B (108163364): serine/threonine-protein phosphatase PP2A 65 kDa regulatory subunit isoform X1 [K03456]
* mts (108162378): serine/threonine-protein phosphatase PP2A [K04382; EC 3.1.3.16]
* S6k (108151753): ribosomal protein S6 kinase beta-2 [K04688; EC 2.7.11.1]
* emc (108152527): protein extra-macrochaetae [K17696]
* 108152074: retinoblastoma family protein [K04681]
* Rbf2 (108155416): retinoblastoma family protein [K04681]
* E2f2 (108162668): transcription factor E2F2 [K04682]
* 108159037: transcription factor Dp [K04683]
* 117189353: transcription factor Dp-like isoform X1 [K04683]
* 117190191: transcription factor Dp-like isoform X1 [K04683]
* nej (108157105): histone acetyltransferase p300 isoform X1 [K04498; EC 2.3.1.48]
* Snoo (108163360): uncharacterized protein LOC108163360 isoform X1 [K26503]
* Sin3A (108158403): uncharacterized protein LOC108158403 isoform X1 [K11644]
* 117193797: paired amphipathic helix protein Sin3a-like isoform X1 [K11644]
* HDAC1 (108152855): histone deacetylase HDAC1 isoform X1 [K06067; EC 3.5.1.98]
* Smr (108165262): uncharacterized protein LOC108165262 [K04650]
* 108159232: uncharacterized protein LOC108159232 isoform X1 [K19383]
* 117185818: uncharacterized protein LOC117185818 isoform X1 [K19383]
* Myc (108161498): myc protein [K04377]
